Pathway: Naphthalene degradation - Macrococcus animalis
KEGG pathway manm00626
Organism: Macrococcus animalis (Prokaryotes > Bacteria > Bacilli > Macrococcus)
Genes are placed on KEGG's reference pathway by orthology. The organism may not use every step.
Class: Metabolism > Xenobiotics biodegradation and metabolism

## Reactions
  1-Hydroxymethylnaphthalene => 1-Naphthaldehyde. 1-Hydroxymethylnaphthalene + NAD+ <=> 1-Naphthaldehyde + NADH + H+ (R06917, EC 1.1.1.1). Catalysed by acetaldehyde dehydrogenase / alcohol dehydrogenase: adhE (ACMGE9_06220); alcohol dehydrogenase, propanol-preferring: adhP (ACMGE9_03460).
  (2-Naphthyl)methanol => 2-Naphthaldehyde. (2-Naphthyl)methanol + NAD+ <=> 2-Naphthaldehyde + NADH + H+ (R06927, EC 1.1.1.1). Catalysed by acetaldehyde dehydrogenase / alcohol dehydrogenase: adhE; alcohol dehydrogenase, propanol-preferring: adhP.

## Compounds on the reference map, across all species
Catechol; Succinyl-CoA; 2,5-Dihydroxybenzoate; Salicylate; Naphthalene; (2-Naphthyl)methanol; 2,3-Dihydroxytoluene; Naphthalene-1,2-diol; 1-Hydroxy-2-naphthoate; cis-1,2-Dihydronaphthalene-1,2-diol; Salicylaldehyde; trans-o-Hydroxybenzylidenepyruvate; 2-Hydroxychromene-2-carboxylate; 4-Methylcatechol; 1-Methylnaphthalene; cis-1,2-Dihydroxy-1,2-dihydro-8-methylnaphthalene; 1,2-Dihydroxy-8-methylnaphthalene; 2-Hydroxy-8-methylchromene-2-carboxylate; 2-Hydroxy-3-methylbenzalpyruvate; 3-Methylsalicylaldehyde; 3-Methylsalicylate; 1-Hydroxymethylnaphthalene; 1-Naphthaldehyde; 1-Naphthoic acid; cis-1,2-Dihydroxy-1,2-dihydro-8-carboxynaphthalene; 1,2-Dihydroxy-8-carboxynaphthalene; 2-Carboxy-2-hydroxy-8-carboxychromene; 2-Hydroxy-3-carboxybenzalpyruvate; 3-Formylsalicylic acid; 2-Hydroxyisophthalic acid; 2-Methylnaphthalene; 2-Naphthaldehyde; 4-Formylsalicylic acid; 2-Naphthoic acid; cis-1,2-Dihydroxy-1,2-dihydro-7-methylnaphthalene; 4-Methylsalicylate; cis-1,2-Dihydroxy-1,2-dihydro-7-hydroxymethylnaphthalene; 1,2-Dihydroxy-7-hydroxymethylnaphthalene; 2-Hydroxy-7-hydroxymethylchromene-2-carboxylate; 2-Hydroxy-4-hydroxymethylbenzalpyruvate; 4-Hydroxymethylsalicylaldehyde; 4-Hydroxymethylsalicylate; 4-Hydroxymethylcatechol; 5,6,7,8-Tetrahydro-2-naphthoic acid; cis-2-Carboxycyclohexyl-acetic acid; Decahydro-2-naphthoic acid; Tetralin; 2-Naphtylmethylsuccinic acid; Naphthyl-2-methyl-succinyl-CoA; Naphthyl-2-methylene-succinyl-CoA; Naphthyl-2-hydroxymethyl-succinyl CoA; Naphthyl-2-oxomethyl-succinyl-CoA; 2-Naphthoyl-CoA; 1,6-Naphthalenedisulfonic acid; 2,6-Naphthalenedisulfonic acid; 1,2-Dihydroxynaphthalene-6-sulfonate; (Z)-4-(2-Hydroxy-5-sulfonatophenyl)-2-oxo-3-butenoate; 5-Sulfosalicylate; 1-Naphthalenesulfonic acid; 2-Naphthalenesulfonic acid

## Related pathways
  Tyrosine metabolism; Benzoate degradation; Xylene degradation
